IMP biosynthesis via de novo pathway in Devosia chinhatensis

Class: Purine metabolism. Proteins placed by automatic annotation (unreviewed entries).

Sub-pathway: IMP from 5-formamido-1-(5-phospho-D-ribosyl)imidazole-4-carboxamide
Step 1 of 1: IMP cyclohydrolase (EC 3.5.4.10); phosphoribosylaminoimidazolecarboxamide formyltransferase (EC 2.1.2.3). Genes: purH (VE26_14150, A0A0F5FFW1)
  IMP + H2O = 5-formamido-1-(5-phospho-D-ribosyl)imidazole-4-carboxamide [RHEA:18445]
  (6R)-10-formyltetrahydrofolate + 5-amino-1-(5-phospho-beta-D-ribosyl)imidazole-4-carboxamide = 5-formamido-1-(5-phospho-D-ribosyl)imidazole-4-carboxamide + (6S)-5,6,7,8-tetrahydrofolate [RHEA:22192]

Sub-pathway: N(1)-(5-phospho-D-ribosyl)glycinamide from 5-phospho-alpha-D-ribose 1-diphosphate
Step 1 of 2: amidophosphoribosyltransferase (EC 2.4.2.14). Genes: purF (VE26_03965, A0A0F5FLT8)
  5-phospho-beta-D-ribosylamine + L-glutamate + diphosphate = 5-phospho-alpha-D-ribose 1-diphosphate + L-glutamine + H2O [RHEA:14905]
Step 2 of 2: phosphoribosylamine--glycine ligase (EC 6.3.4.13). Genes: purD (VE26_01410, A0A0F5FKM3)
  5-phospho-beta-D-ribosylamine + glycine + ATP = N(1)-(5-phospho-beta-D-ribosyl)glycinamide + ADP + phosphate + H(+) [RHEA:17453]

Sub-pathway: N(2)-formyl-N(1)-(5-phospho-D-ribosyl)glycinamide from N(1)-(5-phospho-D-ribosyl)glycinamide (10-formyl THF route)
Step 1 of 1: phosphoribosylglycinamide formyltransferase 1 (EC 2.1.2.2). Genes: purN (VE26_06545, A0A0F5FP15)
  N(1)-(5-phospho-beta-D-ribosyl)glycinamide + (6R)-10-formyltetrahydrofolate = N(2)-formyl-N(1)-(5-phospho-beta-D-ribosyl)glycinamide + (6S)-5,6,7,8-tetrahydrofolate + H(+) [RHEA:15053]

Sub-pathway: 5-amino-1-(5-phospho-D-ribosyl)imidazole from N(2)-formyl-N(1)-(5-phospho-D-ribosyl)glycinamide
Step 1 of 2: phosphoribosylformylglycinamidine synthase (EC 6.3.5.3). Genes: purL (VE26_08440, A0A0F5FM13), purS (VE26_08420, A0A0F5FMQ1)
  N(2)-formyl-N(1)-(5-phospho-beta-D-ribosyl)glycinamide + L-glutamine + ATP + H2O = 2-formamido-N(1)-(5-O-phospho-beta-D-ribosyl)acetamidine + L-glutamate + ADP + phosphate + H(+) [RHEA:17129]
Step 1 of 2: phosphoribosylformylglycinamidine synthase (EC 6.3.5.3); glutaminase (EC 3.5.1.2). Genes: purQ (VE26_08430, A0A0F5FP60)
  N(2)-formyl-N(1)-(5-phospho-beta-D-ribosyl)glycinamide + L-glutamine + ATP + H2O = 2-formamido-N(1)-(5-O-phospho-beta-D-ribosyl)acetamidine + L-glutamate + ADP + phosphate + H(+) [RHEA:17129]
  L-glutamine + H2O = L-glutamate + NH4(+) [RHEA:15889]
Step 2 of 2: phosphoribosylformylglycinamidine cyclo-ligase (EC 6.3.3.1). Genes: purM (VE26_06540, A0A0F5FLY5)
  2-formamido-N(1)-(5-O-phospho-beta-D-ribosyl)acetamidine + ATP = 5-amino-1-(5-phospho-beta-D-ribosyl)imidazole + ADP + phosphate + H(+) [RHEA:23032]

Sub-pathway: 5-amino-1-(5-phospho-D-ribosyl)imidazole-4-carboxylate from 5-amino-1-(5-phospho-D-ribosyl)imidazole (N5-CAIR route)
Step 1 of 2: 5-(carboxyamino)imidazole ribonucleotide synthase (EC 6.3.4.18). Genes: purK (VE26_12120, A0A0F5FFX2)
  5-amino-1-(5-phospho-beta-D-ribosyl)imidazole + hydrogencarbonate + ATP = 5-carboxyamino-1-(5-phospho-D-ribosyl)imidazole + ADP + phosphate + 2 H(+) [RHEA:19317]
Step 2 of 2: 5-(carboxyamino)imidazole ribonucleotide mutase (EC 5.4.99.18). Genes: purE (VE26_12125, A0A0F5FF52)
  5-carboxyamino-1-(5-phospho-D-ribosyl)imidazole + H(+) = 5-amino-1-(5-phospho-D-ribosyl)imidazole-4-carboxylate [RHEA:13193]

Sub-pathway: 5-amino-1-(5-phospho-D-ribosyl)imidazole-4-carboxamide from 5-amino-1-(5-phospho-D-ribosyl)imidazole-4-carboxylate
Step 1 of 2: phosphoribosylaminoimidazolesuccinocarboxamide synthase (EC 6.3.2.6). Genes: purC (VE26_08415, A0A0F5FLS5)
  5-amino-1-(5-phospho-D-ribosyl)imidazole-4-carboxylate + L-aspartate + ATP = (2S)-2-[5-amino-1-(5-phospho-beta-D-ribosyl)imidazole-4-carboxamido]succinate + ADP + phosphate + 2 H(+) [RHEA:22628]
Step 2 of 2: adenylosuccinate lyase (EC 4.3.2.2). Genes: VE26_08390 (A0A0F5FLR8)
  N(6)-(1,2-dicarboxyethyl)-AMP = fumarate + AMP [RHEA:16853]
  (2S)-2-[5-amino-1-(5-phospho-beta-D-ribosyl)imidazole-4-carboxamido]succinate = 5-amino-1-(5-phospho-beta-D-ribosyl)imidazole-4-carboxamide + fumarate [RHEA:23920]

Sub-pathway: formate from 10-formyl-5,6,7,8-tetrahydrofolate
Step 1 of 1: formyltetrahydrofolate deformylase (EC 3.5.1.10). Genes: purU (VE26_13055, A0A0F5FHG1)
  (6R)-10-formyltetrahydrofolate + H2O = (6S)-5,6,7,8-tetrahydrofolate + formate + H(+) [RHEA:19833]
